Wybutosine-tRNA(Phe) biosynthesis in Cochlearius cochlearius

Class: tRNA modification. Proteins placed by automatic annotation (unreviewed entries).

Member: tRNA 4-demethylwyosine synthase (AdoMet-dependent) (EC 4.1.3.44). Genes: Tyw1 (COCCOC_R01155, A0A7K8Q093)
  N(1)-methylguanosine(37) in tRNA(Phe) + pyruvate + S-adenosyl-L-methionine = 4-demethylwyosine(37) in tRNA(Phe) + 5'-deoxyadenosine + L-methionine + CO2 + H2O [RHEA:36347]
Member: tRNA(Phe) 7-[(3-amino-3-carboxypropyl)-4-demethylwyosine(37)-N(4)]-methyltransferase (EC 2.1.1.282). Genes: Tyw3 (COCCOC_R00601, A0A7K8PE38)
  4-demethyl-7-[(3S)-3-amino-3-carboxypropyl]wyosine(37) in tRNA(Phe) + S-adenosyl-L-methionine = 7-[(3S)-3-amino-3-carboxypropyl]wyosine(37) in tRNA(Phe) + S-adenosyl-L-homocysteine + H(+) [RHEA:36635]
Member: tRNA(Phe) {7-[3-amino-3-(methoxycarbonyl)propyl]wyosine(37)-N}-methoxycarbonyltransferase (EC 2.3.1.231); tRNA(Phe) [7-(3-amino-3-carboxypropyl)wyosine(37)-O]-methyltransferase (EC 2.1.1.290). Genes: Lcmt2 (COCCOC_R08793, A0A7K8PZY2)
  7-[(3S)-(3-amino-3-methoxycarbonyl)propyl]wyosine(37) in tRNA(Phe) + S-adenosyl-L-methionine + CO2 = wybutosine(37) in tRNA(Phe) + S-adenosyl-L-homocysteine + 2 H(+) [RHEA:37119]
  7-[(3S)-3-amino-3-carboxypropyl]wyosine(37) in tRNA(Phe) + S-adenosyl-L-methionine = 7-[(3S)-(3-amino-3-methoxycarbonyl)propyl]wyosine(37) in tRNA(Phe) + S-adenosyl-L-homocysteine [RHEA:36903]
